EMBL GEMs Pseudodesulfovibrio indicus J2: Nucleotides and nucleic acids
Organism: Pseudodesulfovibrio indicus J2
4 reactions and 1 gene.
The model file names no subsystems; reactions are grouped by the subsystem or pathway that their identifiers have in BiGG, VMH, KEGG or MetaCyc, so a group may be only a fragment of its pathway.

1. 3  nucleotidase  3  AMP (3NUCLE1), EC 3.1.3.6
   H2O + 3'-AMP => Adenosine + Phosphate  (cytosol)
   Genes: WP_066806600.1

2. 3  nucleotidase  3  UMP (3NUCLE2), EC 3.1.3.6
   H2O + 3'-UMP => Phosphate + Uridine  (cytosol)
   Genes: WP_066806600.1

3. 3  nucleotidase  3  cMP (3NUCLE3), EC 3.1.3.6
   H2O + 3'-cmp => Cytidine + Phosphate  (cytosol)
   Genes: WP_066806600.1

4. 3  nucleotidase  guanosine 3  phosphate (3NUCLE4), EC 3.1.3.6
   H2O + 3'-GMP => Guanosine + Phosphate  (cytosol)
   Genes: WP_066806600.1